Organism: Zobellella denitrificans F13-1, genome GCF_002407485.1 (Gammaproteobacteria); 9 of 13 orthologous groups of one pathway present.

- PanB, Ketopantoate hydroxymethyltransferase (COG0413; EC 2.1.2.11): AN401_RS01400 (WP_094039520.1, 264 aa)
  (6R)-5,10-methylene-5,6,7,8-tetrahydrofolate + 3-methyl-2-oxobutanoate + H2O = 2-dehydropantoate + (6S)-5,6,7,8-tetrahydrofolate
- PanE, Ketopantoate reductase (COG1893; EC 1.1.1.169): AN401_RS01955 (WP_198401788.1, 310 aa), AN401_RS14055 (WP_096779703.1, 296 aa)
  (R)-pantoate + NADP(+) = 2-dehydropantoate + NADPH + H(+)
- PanD, Aspartate 1-decarboxylase (COG0853; EC 4.1.1.11): AN401_RS01390 (WP_096780275.1, 126 aa)
  L-aspartate + H(+) = beta-alanine + CO2
- GadA, Aspartate 1-decarboxylase (COG0076; EC 4.1.1.11): AN401_RS17525 (WP_096780060.1, 521 aa)
  L-aspartate + H(+) = beta-alanine + CO2
- PanC, Pantothenate synthetase (pantoate--beta-alanine ligase, AMP-forming) (COG0414; EC 6.3.2.1): AN401_RS01395 (WP_096778345.1, 281 aa)
  (R)-pantoate + beta-alanine + ATP = (R)-pantothenate + AMP + diphosphate + H(+)
- CoaA, Pantothenate kinase (COG1072; EC 2.7.1.33): AN401_RS01240 (WP_094040035.1, 313 aa)
  (R)-pantothenate + ATP = (R)-4'-phosphopantothenate + ADP + H(+)
- CoaBC, Phosphopantothenoylcysteine synthetase (COG0452; EC 4.1.1.36;EC 6.3.2.5): AN401_RS00700 (WP_096778287.1, 402 aa)
  N-[(R)-4-phosphopantothenoyl]-L-cysteine + H(+) = (R)-4'-phosphopantetheine + CO2; (R)-4'-phosphopantothenate + L-cysteine + CTP = N-[(R)-4-phosphopantothenoyl]-L-cysteine + CMP + diphosphate + H(+)
- CoaD, Phosphopantetheine adenylyltransferase (COG0669; EC 2.7.7.3): AN401_RS00725 (WP_094040654.1, 159 aa)
  (R)-4'-phosphopantetheine + ATP + H(+) = 3'-dephospho-CoA + diphosphate
- CoaE, Dephospho-CoA kinase (COG0237; EC 2.7.1.24): AN401_RS16210 (WP_096779926.1, 201 aa)
  3'-dephospho-CoA + ATP = ADP + CoA + H(+)
Not found in this genome: aPPS (COG1701), PanK (COG5146), PoK (COG1829), CAB4 (COG1019)

Pathway or system: Pantothenate/CoA biosynthesis.
